PlantSEED subsystem: Nitrate reduction

Organism: Amborella trichopoda. PlantSEED functional roles with their genes and reactions; genes were assigned by protein similarity to curated Arabidopsis enzymes.

Nitrate reductase [NADH] (EC 1.7.1.1)
  genes: evm_27.model.AmTr_v1.0_scaffold00008.19
  NADH + 2 H+ + Nitrate => H2O + NAD + Nitrite
Ferredoxin--nitrite reductase (EC 1.7.7.1)
  genes: evm_27.model.AmTr_v1.0_scaffold00132.24
  2 H2O + NH3 + 6 Oxidized-ferredoxins <=> 7 H+ + Nitrite + 6 Reduced-ferredoxins

Class: Other

MetaCyc pathways covered: nitrate reduction II (assimilatory)